EMBL GEMs Paenibacillus curdlanolyticus YK9: Sulfur metabolism
Organism: Paenibacillus curdlanolyticus YK9
4 reactions and 2 genes.
The model file names no subsystems; reactions are grouped by the subsystem or pathway that their identifiers have in BiGG, VMH, KEGG or MetaCyc, so a group may be only a fragment of its pathway.

- Adenosine 5'-phosphosulfate + Reduced thioredoxin -> AMP + 2 H+ + Sulfite + Oxidized thioredoxin in the cytosol. Adenosine 5'-phosphosulfate reductase; (EC 1.8.4.10), encoded by WP_006037914.1.
- 2 Reduced glutathione + Thiosulfate <-> Oxidized glutathione + Hydrogen sulfide + Sulfite in the cytosol. Thiosulfate Reductase (EC 2.8.1.3), no gene assigned.
- Reduced FMN + O2 + Taurine -> Aminoacetaldehyde + FMN + H+ + H2O + Sulfite in the cytosol. FMNH2 dependent monooxygenase, encoded by WP_006036468.1.
- Aminoacetaldehyde + H2O + Nicotinamide adenine dinucleotide -> Glycine + 2 H+ + Nicotinamide adenine dinucleotide - reduced in the cytosol. Aminoacetaldehyde oxidation, no gene assigned.

Genes: WP_006037914.1, WP_006036468.1